Thiamine diphosphate biosynthesis in Parapusillimonas granuli

Class: Cofactor biosynthesis. Proteins placed by automatic annotation (unreviewed entries).

Sub-pathway: thiamine phosphate from 4-amino-2-methyl-5-diphosphomethylpyrimidine and 4-methyl-5-(2-phosphoethyl)-thiazole
Step 1 of 1: thiamine phosphate synthase (EC 2.5.1.3). Genes: thiE (H0A72_17535, A0A853G484)
  2-[(2R,5Z)-2-carboxy-4-methylthiazol-5(2H)-ylidene]ethyl phosphate + 4-amino-2-methyl-5-(diphosphooxymethyl)pyrimidine + 2 H(+) = thiamine phosphate + CO2 + diphosphate [RHEA:47844]
  2-(2-carboxy-4-methylthiazol-5-yl)ethyl phosphate + 4-amino-2-methyl-5-(diphosphooxymethyl)pyrimidine + 2 H(+) = thiamine phosphate + CO2 + diphosphate [RHEA:47848]
  4-methyl-5-(2-phosphooxyethyl)-thiazole + 4-amino-2-methyl-5-(diphosphooxymethyl)pyrimidine + H(+) = thiamine phosphate + diphosphate [RHEA:22328]

Sub-pathway: thiamine diphosphate from thiamine phosphate
Step 1 of 1: thiamine-phosphate kinase (EC 2.7.4.16). Genes: thiL (H0A72_15390, A0A853G7T3)
  thiamine phosphate + ATP = thiamine diphosphate + ADP [RHEA:15913]

Not placed at a step:
Member: phosphomethylpyrimidine synthase (EC 4.1.99.17). Genes: thiC (H0A72_08165, A0A853FXF0)
  5-amino-1-(5-phospho-beta-D-ribosyl)imidazole + S-adenosyl-L-methionine = 4-amino-2-methyl-5-(phosphooxymethyl)pyrimidine + CO + 5'-deoxyadenosine + formate + L-methionine + 3 H(+) [RHEA:24840]
Member: thiazole synthase (EC 2.8.1.10). Genes: thiG (H0A72_06165, A0A853FZ02)
  [ThiS sulfur-carrier protein]-C-terminal-Gly-aminoethanethioate + 2-iminoacetate + 1-deoxy-D-xylulose 5-phosphate = [ThiS sulfur-carrier protein]-C-terminal Gly-Gly + 2-[(2R,5Z)-2-carboxy-4-methylthiazol-5(2H)-ylidene]ethyl phosphate + 2 H2O + H(+) [RHEA:26297]
Other members. Genes: H0A72_17530 (A0A853G1G1), thiD (H0A72_06160, A0A853G283)
